Nitrate reduction (assimilation) in Pseudogymnoascus destructans 20631-21

Class: Nitrogen metabolism. Proteins placed by automatic annotation (unreviewed entries).

Member: nitrite reductase [NAD(P)H] (EC 1.7.1.4); nitrite reductase (NADH) (EC 1.7.1.15). Genes: GMDG_07682 (L8FZE8)
  NH4(+) + 3 NAD(+) + 2 H2O = nitrite + 3 NADH + 5 H(+) [RHEA:24628]
  NH4(+) + 3 NADP(+) + 2 H2O = nitrite + 3 NADPH + 5 H(+) [RHEA:24632]
